Organism: Anthoceros agrestis
Source: MapMan bin assignment (PLAZA 5.0)

Genes assigned to this bin (2):
- AagrBONN_evm.TU.Sc2ySwM_228.1222
- AagrBONN_evm.TU.Sc2ySwM_117.3927

MapMan bin: Clade-specific metabolism > Brassicaceae > glucosinolate biosynthesis > gamma-glutamyl peptidase
Identifier: 30.1.1.7
Parent bin: Clade-specific metabolism > Brassicaceae > glucosinolate biosynthesis
